GDP-alpha-D-mannose biosynthesis in Seriola dumerili

Class: Nucleotide-sugar biosynthesis. Proteins placed by automatic annotation (unreviewed entries).

Sub-pathway: alpha-D-mannose 1-phosphate from D-fructose 6-phosphate
Step 1 of 2: mannose-6-phosphate isomerase (EC 5.3.1.8). Genes: ENSSDUG00000023554.1 (A0A3B4VP74)
  D-mannose 6-phosphate = D-fructose 6-phosphate [RHEA:12356]
Step 2 of 2: phosphomannomutase (EC 5.4.2.8). Genes: ENSSDUG00000005606.1 (A0A3B4TN30), ENSSDUG00000014976.1 (A0A3B4UQ35)
  alpha-D-mannose 1-phosphate = D-mannose 6-phosphate [RHEA:11140]

Not placed at a step:
Other members. Genes: ENSSDUG00000020439.1 (A0A3B4VBX6)
